AGORA2 Treponema denticola H 22: Vitamin B12 metabolism
Organism: Treponema denticola H 22
24 reactions and 12 genes.

- ATP + Cobinamide + H+ <-> Adenosyl cobinamide + triphosphate(5-) in the cytosol. Cobinamide adenyltransferase (EC 2.5.1.17), encoded by HMPREF9726_RS08260.
- Adenosyl cobinamide + ATP -> Adenosyl cobinamide phosphate + ADP + H+ in the cytosol. Adenosyl cobinamide kinase (EC 2.7.1.156), encoded by HMPREF9726_RS05460.
- Adenosyl cobinamide phosphate + GTP + H+ -> Adenosine-GDP-cobinamide + Diphosphate in the cytosol. Adenosyl cobinamide phosphate guanyltransferase (EC 2.7.1.156), encoded by HMPREF9726_RS05460.
- Adenosine-GDP-cobinamide + N1-(alpha-D-ribosyl)-5,6-dimethylbenzimidazole -> Adenosylcobalamin + GMP + H+ in the cytosol. Adenosylcobalamin 5-phosphate synthase (EC 3.1.3.73), encoded by HMPREF9726_RS05465.
- Adenosyl cobinamide + GTP -> Adenosyl cobinamide phosphate + GDP + H+ in the cytosol. Adenosyl cobinamide kinase (GTP) (EC 2.7.1.156), encoded by HMPREF9726_RS05460.
- cobalt-precorrin 8 <-> Cobyrinate in the cytosol. precorrin-8X methylmutase (EC 5.4.1.2), encoded by HMPREF9726_RS06260.
- 2 S-Adenosyl-L-methionine + Coproporphyrinogen III -> 2 CO2 + 2 5-Deoxyadenosine + 2 L-methionine + Protoporphyrinogen IX in the cytosol. Oxygen Independent coproporphyrinogen-III oxidase (EC 1.3.99.22), no gene assigned.
- ATP + Cob(I)yrinate a,c diamide + H+ -> Adenosyl cobyrinate diamide + triphosphate(5-) in the cytosol. cob(I)yrinic acid a,c-diamide adenosyltransferase (EC 2.5.1.17), encoded by HMPREF9726_RS08260.
- Adenosyl cobyrinate diamide + 4 ATP + 4 L-glutamine + 4 H2O -> adenosyl-cobyric acid + 4 ADP + 4 L-glutamate + 4 H+ + 4 phosphate in the cytosol. adenosylcobyric acid synthase (glutamine-hydrolysing) (EC 6.3.5.10), encoded by HMPREF9726_RS05175.
- adenosyl-cobyric acid + 1-Aminopropan-2-ol + ATP -> Adenosyl cobinamide + ADP + H+ + phosphate in the cytosol. adenosylcobinamide-phosphate synthase (EC 6.3.1.10), encoded by HMPREF9726_RS05495.
- adenosyl-cobyric acid + D-1-Aminopropan-2-ol O-phosphate + ATP -> Adenosyl cobinamide phosphate + ADP + H+ + phosphate in the cytosol. adenosylcobinamide-phosphate synthase (EC 6.3.1.10), encoded by HMPREF9726_RS05495.
- S-Adenosyl-L-methionine + Precorrin 3B -> S-Adenosyl-L-homocysteine + 3 H+ + Precorrin 4 in the cytosol. precorrin-3B C17-methyltransferase (EC 2.1.1.131), encoded by HMPREF9726_RS10290.
- S-Adenosyl-L-methionine + Precorrin 4 -> S-Adenosyl-L-homocysteine + H+ + Precorrin 5 in the cytosol. precorrin-4 C11-methyltransferase (EC 2.1.1.133), encoded by HMPREF9726_RS10255.
- H+ + Precorrin 8 -> Hydrogenobyrinate in the cytosol. precorrin-8X methylmutase (EC 5.4.1.2), encoded by HMPREF9726_RS06260.
- N1-(5-Phospho-alpha-D-ribosyl)-5,6-dimethylbenzimidazole + H2O -> phosphate + N1-(alpha-D-ribosyl)-5,6-dimethylbenzimidazole in the cytosol. alpha-ribazole 5-phosphate phosphatase (EC 3.1.3.-), encoded by HMPREF9726_RS05470.
- H+ + L-Threonine O-3-phosphate -> D-1-Aminopropan-2-ol O-phosphate + CO2 in the cytosol. threonine-phosphate decarboxylase (EC 4.1.1.81), encoded by HMPREF9726_RS06880.
- 2 S-Adenosyl-L-methionine + Uroporphyrinogen III -> 2 S-Adenosyl-L-homocysteine + dihydrosirohydrochlorin + H+ in the cytosol. uroporphyrinogen methyltransferase (EC 2.1.1.107), no gene assigned.
- S-Adenosyl-L-methionine + dihydrosirohydrochlorin -> S-Adenosyl-L-homocysteine + H+ + Precorrin 3 A in the cytosol. precorrin-2 C20-methyltransferase (EC 2.1.1.130), encoded by HMPREF9726_RS06740.
- dihydrosirohydrochlorin + NAD+ -> H+ + NADH + sirohydrochlorin in the cytosol. sirohydrochlorin dehydrogenase (NAD) (EC 1.3.1.76, 2.1.1.107), no gene assigned.
- Co2+ + sirohydrochlorin -> cobalt-precorrin 2 + H+ in the cytosol. sirohydrochlorin cobaltochelatase, irreversible (EC 4.99.1.3), encoded by HMPREF9726_RS06735.
- S-Adenosyl-L-methionine + cobalt-precorrin 2 -> S-Adenosyl-L-homocysteine + cobalt-precorrin 3 + H+ in the cytosol. precorrin-2 C20-methyltransferase (EC 2.1.1.130), encoded by HMPREF9726_RS06740.
- S-Adenosyl-L-methionine + cobalt-precorrin 3 -> S-Adenosyl-L-homocysteine + cobalt-precorrin 4 in the cytosol. precorrin-3B C17-methyltransferase (EC 2.1.1.131), encoded by HMPREF9726_RS10290.
- S-Adenosyl-L-methionine + cobalt-precorrin 4 -> S-Adenosyl-L-homocysteine + cobalt-precorrin 5 + H+ in the cytosol. precorrin-4 C11-methyltransferase (EC 2.1.1.133), encoded by HMPREF9726_RS10255.
- Fe2+ + sirohydrochlorin -> 3 H+ + Siroheme in the cytosol. sirohydrochlorin ferrochelatase (EC 2.1.1.107, 1.3.1.76, 4.99.1.4), encoded by HMPREF9726_RS06735.